Vitamin B6 metabolism - Vidua chalybeata (village indigobird)
KEGG pathway vcha00750
Organism: Vidua chalybeata (village indigobird) (Eukaryotes > Animals > Birds > Passeriformes)
Projected from a reference pathway through KEGG orthologs, so not all of it need apply to this organism.
Only part of this genome's gene assignments is listed here.
Class: Metabolism > Metabolism of cofactors and vitamins

[Reactions]
* 2-Oxo-3-hydroxy-4-phosphobutanoate <=> O-Phospho-4-hydroxy-L-threonine. O-Phospho-4-hydroxy-L-threonine + 2-Oxoglutarate <=> 2-Oxo-3-hydroxy-4-phosphobutanoate + L-Glutamate (R05085, EC 2.6.1.52). Catalysed by phosphoserine aminotransferase: PSAT1 (128782127).
* Pyridoxal => Pyridoxal phosphate. ATP + Pyridoxal <=> ADP + Pyridoxal phosphate (R00174, EC 2.7.1.35). Catalysed by pyridoxine kinase: PDXK (128784403).
* Pyridoxal phosphate => Pyridoxal. Pyridoxal phosphate + H2O <=> Pyridoxal + Orthophosphate (R00173, EC 3.1.3.74). Catalysed by pyridoxal phosphatase: PDXP (128788893); pyridoxal phosphate phosphatase PHOSPHO2: PHOSPHO2 (128790620).
* Pyridoxal => 4-Pyridoxate. Pyridoxal + Oxygen + H2O <=> 4-Pyridoxate + Hydrogen peroxide (R01709, EC 1.2.3.1). Catalysed by aldehyde oxidase: AOX1 (128790780).
* Pyridoxine => Pyridoxine phosphate. ATP + Pyridoxine <=> ADP + Pyridoxine phosphate (R01909, EC 2.7.1.35). Catalysed by pyridoxine kinase: PDXK.
* Pyridoxine phosphate => Pyridoxine. Pyridoxine + Orthophosphate <=> Pyridoxine phosphate + H2O (R01911, EC 3.1.3.74). Catalysed by pyridoxal phosphatase: PDXP; pyridoxal phosphate phosphatase PHOSPHO2: PHOSPHO2.
* Pyridoxamine => Pyridoxamine phosphate. ATP + Pyridoxamine <=> ADP + Pyridoxamine phosphate (R02493, EC 2.7.1.35). Catalysed by pyridoxine kinase: PDXK.
* Pyridoxamine phosphate => Pyridoxamine. Pyridoxamine + Orthophosphate <=> Pyridoxamine phosphate + H2O (R02494, EC 3.1.3.74). Catalysed by pyridoxal phosphatase: PDXP; pyridoxal phosphate phosphatase PHOSPHO2: PHOSPHO2.
